# LOC105159111 targets

Organism: Sesamum indicum
Source: PlantRegMap
Method: promoter motif matches that lie in conserved elements or pass the FunTFBS conservation filter

Targets with a functional binding site (FunTFBS) (8):
LOC105157657, LOC105161280, LOC105161538, LOC105170142, LOC105171586, LOC105172502, LOC105174328, LOC105174502

Targets with a motif in a conserved element (136):
LOC105155507, LOC105156162, LOC105156392, LOC105156420, LOC105156457, LOC105156487, LOC105156639, LOC105156752, LOC105157015, LOC105157097, LOC105157268, LOC105157288, LOC105157518, LOC105157622, LOC105157713, LOC105157810, LOC105157906, LOC105158021, LOC105158459, LOC105158856, LOC105158921, LOC105159085, LOC105159152, LOC105159547, LOC105159743,
LOC105159793, LOC105159935, LOC105159938, LOC105160046, LOC105160244, LOC105160319, LOC105160845, LOC105160909, LOC105160948, LOC105161164, LOC105161330, LOC105161995, LOC105162055, LOC105162112, LOC105162509, LOC105162890, LOC105163228, LOC105163271, LOC105163363, LOC105163383, LOC105164073, LOC105164144, LOC105164235, LOC105164390, LOC105164447,
LOC105164693, LOC105164705, LOC105165010, LOC105165047, LOC105165514, LOC105165766, LOC105165968, LOC105166067, LOC105166106, LOC105166475, LOC105166734, LOC105166798, LOC105167066, LOC105167074, LOC105167101, LOC105167217, LOC105167368, LOC105167739, LOC105168004, LOC105168278, LOC105168292, LOC105168471, LOC105168690, LOC105168693, LOC105168808,
LOC105168920, LOC105169373, LOC105169805, LOC105170037, LOC105170043, LOC105170684, LOC105171237, LOC105171331, LOC105171343, LOC105171387, LOC105171491, LOC105171522, LOC105171686, LOC105171923, LOC105172597, LOC105172631, LOC105172740, LOC105172926, LOC105173049, LOC105173144, LOC105173265, LOC105173484, LOC105173887, LOC105174061, LOC105174258,
LOC105174415, LOC105174497, LOC105174550, LOC105174662, LOC105174675, LOC105174910, LOC105175331, LOC105175569, LOC105175613, LOC105175900, LOC105176135, LOC105176192, LOC105176198, LOC105176496, LOC105176627, LOC105176657, LOC105176730, LOC105177229, LOC105177504, LOC105177633, LOC105177901, LOC105178190, LOC105178263, LOC105178285, LOC105178488,
LOC105178578, LOC105178586, LOC105179358, LOC105179817, LOC105180161, LOC105180241, rpoA, rrn4.5, rrn5, TRNAI-AAU, TRNAT-CGU

Product: zinc finger protein ZAT10 pseudogene
